Staphylococcus sp. M0911

Carbohydrate-active enzymes of this genome, by CAZy family (locus or protein name [GenBank protein]).
Taxonomy ID: 2025492
Lineage: cellular organisms; Bacteria; Bacillati; Bacillota; Bacilli; Caryophanales; Staphylococcaceae; Staphylococcus; unclassified Staphylococcus
Glycoside Hydrolases (GH) in 16 proteins; GlycosylTransferases (GT) in 19 proteins; Carbohydrate Esterases (CE) in 1 proteins; Carbohydrate-Binding Modules (CBM) in 5 proteins

GH1
  Ssp1_07150 (LacG) [AXV41807.1]
  Ssp1_02880 (BglA) [AXV41390.1]
GH2
  Ssp1_23430 (UidA) [AXV43328.1]
GH3
  Ssp1_23520 (Nag3) [AXV43337.1]
GH13
  Ssp1_13070 (MalA) [AXV42330.1]
  Ssp1_22490 (TreC) [AXV43237.1]
GH25
  Ssp1_23290 [AXV43314.1]
GH32
  Ssp1_08660 (ScrB) [AXV41944.1]
GH73
  Ssp1_06090 (LytA) [AXV41703.1]
  Ssp1_02370 [AXV41341.1]
  Ssp1_10520 [AXV42084.1]
GH170
  Ssp1_06000 [AXV41694.1]
GHnc
  Ssp1_03330 (Isaa_1) [AXV41433.1]
  Ssp1_04770 (Isaa_3) [AXV41575.1]
  Ssp1_03340 (Isaa_2) [AXV41434.1]
GT2
  Ssp1_20610 (TagX) [AXV43071.1]
  Ssp1_19950 [AXV43005.1]
  Ssp1_05400 (Tarf_1) [AXV41634.1]
GT4
  Ssp1_22600 [AXV43247.1]
  Ssp1_21310 [AXV43141.1]
  Ssp1_05440 [AXV41638.1]
  Ssp1_04140 [AXV41514.1]
  Ssp1_13470 [AXV42370.1]
  Ssp1_01490 (fragment) [AXV41255.1]
  Ssp1_01230 [AXV41229.1]
GT8
  Ssp1_01220 [AXV41228.1]
GT26
  Ssp1_20650 (WecG) [AXV43075.1]
GT28
  Ssp1_13790 (MurG) [AXV42402.1]
  Ssp1_17450 (YpfP) [AXV42763.1]
GT51
  Ssp1_10950 (MrcB) [AXV42122.1]
  Ssp1_09510 (SgtB) [AXV42023.1]
  Ssp1_13550 (Pbp2) [AXV42378.1]
GT119
  Ssp1_16570 (FtsW) [AXV42677.1]
  Ssp1_08230 [AXV41906.1]
CE9
  Ssp1_19980 (NagA) [AXV43008.1]
CBM50
  Ssp1_19460 [AXV42956.1]
  Ssp1_13270 (EbpS) [AXV42350.1]
CBM50+CBM50
  Ssp1_20370 [AXV43047.1]
CBM50+CBM50+CBM50
  Ssp1_22620 [AXV43249.1]
CBM50+GH19
  Ssp1_03350 (Sdrc_1) [AXV41435.1]